Cationic antimicrobial peptide (CAMP) resistance - Streptococcus gallolyticus UCN34
KEGG pathway sga01503
Organism: Streptococcus gallolyticus UCN34 (Prokaryotes > Bacteria > Bacilli > Streptococcus)
Genes are placed on KEGG's reference pathway by orthology. The organism may not use every step.
Class: Human Diseases > Drug resistance: antimicrobial

Interactions and regulation (reference wiring, genes placed by orthology)
* Key: -> activation, -| inhibition, => induced expression, =| repressed expression, --- binding, -+- dissociation, ..> indirect effect, -/- lost interaction, ... state change.
* dltD --- dltB
* dltC --- D-Alanine

Genes
* GALLO_2261: putative exported serine protease [K04771; EC 3.4.21.107]
* GALLO_1717: Peptidyl-prolyl cis-trans isomerase [K03767; EC 5.2.1.8]
* dltA (GALLO_2055): D-alanine-activating enzyme [K03367; EC 6.1.1.13]
* dltB (GALLO_2054): integral membrane protein (involved in D-Ala transport) [K03739]
* dltC (GALLO_2053): D-alanyl carrier protein [K14188; EC 6.1.1.13]
* dltD (GALLO_2052): D-Alanine extramembranal transfer protein [K03740]
